Organism: Oryza sativa ssp. japonica
Source: MapMan bin assignment (PLAZA 5.0)

Genes assigned to this bin (3):
- LOC4333548 (mediator of RNA polymerase II transcription subunit 19a)
- LOC4346579 (uncharacterized LOC4346579)
- LOC4352784 (mediator of RNA polymerase II transcription subunit 19a)

MapMan bin: RNA biosynthesis > RNA polymerase II-dependent transcription > transcription co-activation > MEDIATOR complex > head module > component MED19
Identifier: 15.3.4.4.1.6
Parent bin: RNA biosynthesis > RNA polymerase II-dependent transcription > transcription co-activation > MEDIATOR complex > head module
